Organism: Homo sapiens
Evidence: text mining, prediction, high-throughput screens or automatic expansion of pathway diagrams; not curated as such by hand

Text-mined or predicted regulation:
- Transcription factors without a cited paper, each regulates transcription of [this gene product]: BCL11A, CHD2, E2F6, EBF1, EGR1, EP300, MEF2A, MEF2C, NFKB1, PAX5, PBX3, POU2F2, SP1, SPI1, SRF, ZEB1 [ENCODE-distal]; ESR1 [PAZAR, DoRothEA confidence D]

Target: CYB561A3
Identifier: Q8NBI2
Protein name: Lysosomal membrane ascorbate-dependent ferrireductase CYB561A3